EIF5A hypusination in Caenorhabditis briggsae

Class: Protein modification. Proteins placed by automatic annotation (unreviewed entries).

Member: deoxyhypusine monooxygenase (EC 1.14.99.29). Genes: dohh-1 (CBG25571, B6IF58)
  [eIF5A protein]-deoxyhypusine + AH2 + O2 = [eIF5A protein]-hypusine + A + H2O [RHEA:14101]
